Organism: Niastella yeongjuensis. Proteins placed by automatic annotation (unreviewed entries).

Sub-pathway: D-glycero-alpha-D-manno-heptose 7-phosphate and D-glycero-beta-D-manno-heptose 7-phosphate from sedoheptulose 7-phosphate
Step 1 of 1: D-sedoheptulose-7-phosphate isomerase (EC 5.3.1.28). Genes: gmhA (A4H97_10285, A0A1V9EFB3)
  2 D-sedoheptulose 7-phosphate = D-glycero-alpha-D-manno-heptose 7-phosphate + D-glycero-beta-D-manno-heptose 7-phosphate [RHEA:27489]

Pathway: D-glycero-D-manno-heptose 7-phosphate biosynthesis (carbohydrate biosynthesis) in Niastella yeongjuensis.
